One subsystem of AGORA2 Clostridium methylpentosum R2 DSM 5476, a genome-scale metabolic model of Clostridium methylpentosum R2 DSM 5476, version 2.01: 15 reactions and 25 genes.

1. acetaldehyde dehydrogenase (acetylating), EC 1.2.1.10
   Acetaldehyde + Coenzyme A + Nicotinamide adenine dinucleotide <=> Acetyl-CoA + proton + Nicotinamide adenine dinucleotide - reduced  (cytosol)
   Genes: 537013.3.peg.223
   MetaNetX MNXR353

2. Acetyl-CoA:carbon-dioxide ligase (ADP-forming), EC 6.4.1.2
   Acetyl-CoA + Carboxybiotin-carboxyl-carrier protein => Holocarboxylase (biotin covalent bound to Lys residue of apoC) + Malonyl-CoA  (cytosol)
   Genes: 537013.3.peg.1666 or (537013.3.peg.394 and 537013.3.peg.395)
   MetaNetX MNXR48676

3. Pyruvate-flavodoxin oxidoreductase (EC 1.2.7.-), EC 1.2.7.1
   Acetyl-CoA + Carbon dioxide + Reduced ferredoxin <=> Coenzyme A + Oxidized ferredoxin + proton + Pyruvate  (cytosol)
   Genes: 537013.3.peg.587
   MetaNetX MNXR84837

4. pyruvate formate lyase, EC 2.3.1.54
   Coenzyme A + Pyruvate => Acetyl-CoA + Formate  (cytosol)
   Genes: (537013.3.peg.380 and 537013.3.peg.381) or (537013.3.peg.642 and 537013.3.peg.643)
   MetaNetX MNXR4175

5. phosphotransacetylase, EC 2.3.1.8
   Acetyl-CoA + hydrogenphosphate <=> Acetyl phosphate + Coenzyme A  (cytosol)
   MetaNetX MNXR4502

6. acetate kinase, EC 2.7.2.1
   Acetate + ATP <=> Acetyl phosphate + ADP  (cytosol)
   Genes: 537013.3.peg.156 or 537013.3.peg.213
   MetaNetX MNXR390

7. alcohol dehydrogenase (glycerol), EC 1.1.1.1
   D-Glyceraldehyde + proton + Nicotinamide adenine dinucleotide - reduced <=> Glycerol + Nicotinamide adenine dinucleotide  (cytosol)
   Genes: 537013.3.peg.2182 or 537013.3.peg.223 or 537013.3.peg.763
   MetaNetX MNXR68334

8. alcohol dehydrogenase (butanol), EC 1.1.1.-
   butanol + Nicotinamide adenine dinucleotide <=> Butanal + proton + Nicotinamide adenine dinucleotide - reduced  (cytosol)
   Genes: 537013.3.peg.1220 or 537013.3.peg.1582 or 537013.3.peg.232 or 537013.3.peg.439 or 537013.3.peg.653 or 537013.3.peg.897
   MetaNetX MNXR15352

9. L-Lactate dehydrogenase, irreversible
   2 Ferricytochrome c + L-lactate => 2 Ferrocytochrome C + 2 proton + Pyruvate  (cytosol)
   Genes: 537013.3.peg.1809 or 537013.3.peg.2222

10. L-Lactate dehydrogenase (ubiquinone), EC 1.1.2.3
   L-lactate + Ubiquinone-8 => Pyruvate + Ubiquinol-8  (cytosol)
   Genes: 537013.3.peg.1809 or 537013.3.peg.2222
   MetaNetX MNXR55668

11. L-Lactate dehydrogenase (menaquinone), EC 1.1.2.3
   L-lactate + Menaquinone 8 => Menaquinol 8 + Pyruvate  (cytosol)
   Genes: 537013.3.peg.1809 or 537013.3.peg.2222
   MetaNetX MNXR69304

12. Malic Enzyme (NADP), EC 1.1.1.40
   L-malate + Nicotinamide adenine dinucleotide phosphate => Carbon dioxide + Nicotinamide adenine dinucleotide phosphate - reduced + Pyruvate  (cytosol)
   Genes: 537013.3.peg.2221
   Rhea 18256; KEGG R00216; MetaNetX MNXR101443

13. Methylglyoxal Synthase, EC 4.2.3.3
   Dihydroxyacetone phosphate => methylglyoxal + hydrogenphosphate  (cytosol)
   Genes: 537013.3.peg.364
   Rhea 17940; KEGG R01016; MetaNetX MNXR101551

14. Lactoylglutathione Lyase, EC 4.4.1.5
   Reduced glutathione + methylglyoxal => (R)-S-lactoylglutathionate(1-)  (cytosol)
   Genes: 537013.3.peg.419
   Rhea 19072; KEGG R02530; MetaNetX MNXR100355

15. Hydroxyacylglutathione Hydrolase, EC 3.1.2.6
   Water + (R)-S-lactoylglutathionate(1-) => Reduced glutathione + proton + D-lactate  (cytosol)
   Genes: 537013.3.peg.1036
   Rhea 25248; KEGG R01736; MetaNetX MNXR100353

Subsystem: Pyruvate metabolism